Organism: Methanofollis aquaemaris N2F9704, genome GCF_017357525.1 (Euryarchaeota); 4 of 9 orthologous groups of one pathway present.

- SecY, Preprotein translocase subunit SecY (COG0201): RJ40_RS06300 (WP_265582500.1, 477 aa)
- Srp, Signal recognition particle GTPase Srp/Ffh (COG0541): RJ40_RS04165 (WP_265582101.1, 439 aa)
- FtsY, Signal recognition particle GTPase FtsY (COG0552): RJ40_RS04170 (WP_265582102.1, 386 aa)
- Oxa1, Archaeal membrane insertase Oxa1/YidC (COG1422): RJ40_RS06290 (WP_265582498.1, 199 aa)
Not found in this genome: SecA (COG0653), SecB (COG1952), SecE (COG0690), SecG (COG1314), YidC (COG0706)

Pathway or system: Sec pathway.
